Trehalose biosynthesis in Neolewinella litorea

Class: Glycan biosynthesis. Proteins placed by automatic annotation (unreviewed entries).

Other members. Genes: treZ (E4021_05950, A0A4S4NKF6)
